A KEGG organism pathway
Organism: Buttiauxella sp. 3AFRM03 (Prokaryotes > Bacteria > Enterobacteria > Buttiauxella)
The steps and any description are KEGG's general ones. This genome's genes are matched to them by orthology.

[Interactions and regulation (reference wiring, genes placed by orthology)]
- D8682_07510 [ompF] activates beta-Lactam antibiotics.
- beta-Lactam antibiotics inhibits D8682_17050 [mrcA], D8682_09240 [mrdA], ftsI and the complex of D8682_10150 [acrB] + acrA + tolC.
- beta-Lactam antibiotics indirectly activates ampG and oppA group (oppA, oppB, oppC, oppD, oppF, D8682_03420 [oppA], D8682_07325 [oppA]).
- oppA group indirectly activates D8682_06490 [nagZ].
- ampG indirectly activates D8682_06490 [nagZ].
- ompC activates beta-Lactam antibiotics.

[Genes]
- D8682_07510: hypothetical protein [K09476]
- ompC (D8682_08405): porin [K09475]
- ampG (D8682_10360): muropeptide MFS transporter AmpG [K08218]
- D8682_06490: beta-N-acetylhexosaminidase [K01207; EC 3.2.1.52]
- D8682_03420: oligopeptide ABC transporter substrate-binding protein OppA [K15580]
- D8682_07325: oligopeptide ABC transporter substrate-binding protein OppA [K15580]
- oppA (D8682_26070): oligopeptide ABC transporter substrate-binding protein OppA [K15580]
- oppB (D8682_26075): oligopeptide ABC transporter permease OppB [K15581]
- oppC (D8682_26080): oligopeptide ABC transporter permease OppC [K15582]
- oppD (D8682_26085): oligopeptide ABC transporter ATP-binding protein OppD [K15583]
- oppF (D8682_26090): oligopeptide ABC transporter ATP-binding protein OppF [K10823]
- acrA (D8682_10145): multidrug efflux RND transporter periplasmic adaptor subunit AcrA [K03585]
- D8682_10150: efflux RND transporter permease subunit [K18138]
- tolC (D8682_12015): outer membrane channel protein TolC [K12340]
- D8682_17050: carboxypeptidase/penicillin-binding protein 1A [K05366; EC 2.4.99.28, 3.4.16.4]
- D8682_09240: penicillin-binding protein 2 [K05515; EC 3.4.16.4]
- ftsI (D8682_04535): peptidoglycan glycosyltransferase FtsI [K03587; EC 3.4.16.4]
- ftsI (D8682_11560): peptidoglycan glycosyltransferase FtsI [K03587; EC 3.4.16.4]

Name of this pathway: beta-Lactam resistance - Buttiauxella sp. 3AFRM03
KEGG pathway buf01501
Class: Human Diseases > Drug resistance: antimicrobial
